Molybdopterin biosynthesis in Burkholderia cenocepacia J2315

Class: Cofactor biosynthesis. Proteins placed by automatic annotation (unreviewed entries).

Member: molybdopterin synthase (EC 2.8.1.12). Genes: moaE (BCAL1922, B4EB08)
  2 [molybdopterin-synthase sulfur-carrier protein]-C-terminal-Gly-aminoethanethioate + cyclic pyranopterin phosphate + H2O = molybdopterin + 2 [molybdopterin-synthase sulfur-carrier protein]-C-terminal Gly-Gly + 2 H(+) [RHEA:26333]
Member: molybdopterin adenylyltransferase (EC 2.7.7.75). Genes: mog (BCAL2918, B4EAM6)
  molybdopterin + ATP + H(+) = adenylyl-molybdopterin + diphosphate [RHEA:31331]
Member: molybdopterin molybdotransferase (EC 2.10.1.1). Genes: moeA1 (BCAL0979, B4EAJ9), moeA3 (BCAL1924, B4EB10)
  adenylyl-molybdopterin + molybdate = Mo-molybdopterin + AMP + H(+) [RHEA:35047]
Member: GTP 3',8-cyclase (EC 4.1.99.22). Genes: moaA1 (BCAL0981, B4EAJ7)
  GTP + AH2 + S-adenosyl-L-methionine = (8S)-3',8-cyclo-7,8-dihydroguanosine 5'-triphosphate + 5'-deoxyadenosine + L-methionine + A + H(+) [RHEA:49576]
